Organism: Cenchrus purpureus
Source: MapMan bin assignment (PLAZA 5.0)

Genes assigned to this bin (3):
- GWHGAORA023654
- GWHGAORA003418
- GWHGAORA038409

MapMan bin: Protein biosynthesis > ribosome biogenesis > large ribosomal subunit (LSU) > LSU proteome > component RPL27
Identifier: 17.1.2.1.27
Parent bin: Protein biosynthesis > ribosome biogenesis > large ribosomal subunit (LSU) > LSU proteome
